Pathway: Fatty acid degradation - Microcella daejeonensis
KEGG pathway mdb00071
Organism: Microcella daejeonensis (Prokaryotes > Bacteria > Actinomycetota > Microcella)
Derived from the reference map by orthology, which does not show that the pathway is active here.
Class: Metabolism > Lipid metabolism

beta-Oxidation (module M00087, partly present):
Step 1: Palmitoyl-CoA => trans-Hexadec-2-enoyl-CoA. Palmitoyl-CoA + FAD <=> trans-Hexadec-2-enoyl-CoA + FADH2 (R01279, EC 1.3.3.6). Catalysed by acyl-CoA oxidase: OVN18_03830.
Step 2: trans-Hexadec-2-enoyl-CoA <=> (S)-3-Hydroxyhexadecanoyl-CoA. (S)-3-Hydroxyhexadecanoyl-CoA <=> trans-Hexadec-2-enoyl-CoA + H2O (R04738, EC 4.2.1.17). Catalysed by enoyl-CoA hydratase: OVN18_06085.
Step 3: (S)-3-Hydroxyhexadecanoyl-CoA <=> 3-Oxopalmitoyl-CoA. Reaction R04737. No gene is listed for this step.
Step 4: 3-Oxopalmitoyl-CoA <=> Tetradecanoyl-CoA + Acetyl-CoA. Tetradecanoyl-CoA + Acetyl-CoA <=> CoA + 3-Oxopalmitoyl-CoA (R03991, EC 2.3.1.16). Catalysed by acetyl-CoA acyltransferase: OVN18_11485.
Step 5: Tetradecanoyl-CoA => trans-Tetradec-2-enoyl-CoA. Tetradecanoyl-CoA + FAD <=> trans-Tetradec-2-enoyl-CoA + FADH2 (R03990, EC 1.3.3.6). Catalysed by acyl-CoA oxidase: OVN18_03830.
Step 6: trans-Tetradec-2-enoyl-CoA <=> (S)-3-Hydroxytetradecanoyl-CoA. (S)-3-Hydroxytetradecanoyl-CoA <=> trans-Tetradec-2-enoyl-CoA + H2O (R04740, EC 4.2.1.17). Catalysed by enoyl-CoA hydratase: OVN18_06085.
Step 7: (S)-3-Hydroxytetradecanoyl-CoA <=> 3-Oxotetradecanoyl-CoA. Reaction R04739. No gene is listed for this step.
Step 8: 3-Oxotetradecanoyl-CoA <=> Lauroyl-CoA + Acetyl-CoA. Lauroyl-CoA + Acetyl-CoA <=> CoA + 3-Oxotetradecanoyl-CoA (R03858, EC 2.3.1.16). Catalysed by acetyl-CoA acyltransferase: OVN18_11485.
Step 9: Lauroyl-CoA => 2-trans-Dodecenoyl-CoA. Lauroyl-CoA + FAD <=> 2-trans-Dodecenoyl-CoA + FADH2 (R03857, EC 1.3.3.6). Catalysed by acyl-CoA oxidase: OVN18_03830.
Step 10: 2-trans-Dodecenoyl-CoA <=> (S)-3-Hydroxydodecanoyl-CoA. (S)-3-Hydroxydodecanoyl-CoA <=> 2-trans-Dodecenoyl-CoA + H2O (R04170, EC 4.2.1.17). Catalysed by enoyl-CoA hydratase: OVN18_06085.
Step 11: (S)-3-Hydroxydodecanoyl-CoA <=> 3-Oxododecanoyl-CoA. Reaction R04741. No gene is listed for this step.
Step 12: 3-Oxododecanoyl-CoA <=> Decanoyl-CoA + Acetyl-CoA. Decanoyl-CoA + Acetyl-CoA <=> CoA + 3-Oxododecanoyl-CoA (R04742, EC 2.3.1.16). Catalysed by acetyl-CoA acyltransferase: OVN18_11485.
Step 13: Decanoyl-CoA => trans-Dec-2-enoyl-CoA. Decanoyl-CoA + FAD <=> trans-Dec-2-enoyl-CoA + FADH2 (R04754, EC 1.3.3.6). Catalysed by acyl-CoA oxidase: OVN18_03830.
Step 14: trans-Dec-2-enoyl-CoA <=> (S)-Hydroxydecanoyl-CoA. (S)-Hydroxydecanoyl-CoA <=> trans-Dec-2-enoyl-CoA + H2O (R04744, EC 4.2.1.17). Catalysed by enoyl-CoA hydratase: OVN18_06085.
Step 15: (S)-Hydroxydecanoyl-CoA <=> 3-Oxodecanoyl-CoA. Reaction R04743. No gene is listed for this step.
Step 16: 3-Oxodecanoyl-CoA <=> Octanoyl-CoA + Acetyl-CoA. Octanoyl-CoA + Acetyl-CoA <=> CoA + 3-Oxodecanoyl-CoA (R03778, EC 2.3.1.16). Catalysed by acetyl-CoA acyltransferase: OVN18_11485.
Step 17: Octanoyl-CoA => trans-Oct-2-enoyl-CoA. Octanoyl-CoA + FAD <=> trans-Oct-2-enoyl-CoA + FADH2 (R03777, EC 1.3.3.6). Catalysed by acyl-CoA oxidase: OVN18_03830.
Step 18: trans-Oct-2-enoyl-CoA <=> (S)-3-Hydroxyoctanoyl-CoA. (S)-3-Hydroxyoctanoyl-CoA <=> trans-Oct-2-enoyl-CoA + H2O (R04746, EC 4.2.1.17). Catalysed by enoyl-CoA hydratase: OVN18_06085.
Step 19: (S)-3-Hydroxyoctanoyl-CoA <=> 3-Oxooctanoyl-CoA. Reaction R04745. No gene is listed for this step.
Step 20: 3-Oxooctanoyl-CoA <=> Hexanoyl-CoA + Acetyl-CoA. Hexanoyl-CoA + Acetyl-CoA <=> CoA + 3-Oxooctanoyl-CoA (R04747, EC 2.3.1.16). Catalysed by acetyl-CoA acyltransferase: OVN18_11485.
Step 21: Hexanoyl-CoA => trans-Hex-2-enoyl-CoA. Hexanoyl-CoA + FAD <=> trans-Hex-2-enoyl-CoA + FADH2 (R04751, EC 1.3.3.6). Catalysed by acyl-CoA oxidase: OVN18_03830.
Step 22: trans-Hex-2-enoyl-CoA <=> (S)-Hydroxyhexanoyl-CoA. (S)-Hydroxyhexanoyl-CoA <=> trans-Hex-2-enoyl-CoA + H2O (R04749, EC 4.2.1.17). Catalysed by enoyl-CoA hydratase: OVN18_06085.
Step 23: (S)-Hydroxyhexanoyl-CoA <=> 3-Oxohexanoyl-CoA. Reaction R04748. No gene is listed for this step.
Step 24: 3-Oxohexanoyl-CoA <=> Butanoyl-CoA + Acetyl-CoA. Acetyl-CoA + Butanoyl-CoA <=> CoA + 3-Oxohexanoyl-CoA (R01177, EC 2.3.1.16, 2.3.1.9). Catalysed by acetyl-CoA C-acetyltransferase: OVN18_10535; acetyl-CoA acyltransferase: OVN18_11485.
Step 25: Butanoyl-CoA => Crotonoyl-CoA. Butanoyl-CoA + FAD <=> FADH2 + Crotonoyl-CoA (R01175, EC 1.3.3.6). Catalysed by acyl-CoA oxidase: OVN18_03830.
Step 26: Crotonoyl-CoA <=> (S)-3-Hydroxybutanoyl-CoA. (S)-3-Hydroxybutanoyl-CoA <=> Crotonoyl-CoA + H2O (R03026, EC 4.2.1.17). Catalysed by enoyl-CoA hydratase: OVN18_06085.
Step 27: (S)-3-Hydroxybutanoyl-CoA <=> Acetoacetyl-CoA. Reaction R01975. No gene is listed for this step.
Step 28: Acetoacetyl-CoA <=> Acetyl-CoA. 2 Acetyl-CoA <=> CoA + Acetoacetyl-CoA (R00238, EC 2.3.1.16, 2.3.1.9). Catalysed by acetyl-CoA C-acetyltransferase: OVN18_10535; acetyl-CoA acyltransferase: OVN18_11485.

Further reactions:
  Hexadecanoic acid <=> Palmitoyl-CoA. ATP + Hexadecanoic acid + CoA <=> AMP + Palmitoyl-CoA + Diphosphate (R01280, EC 6.2.1.3). Catalysed by long-chain-fatty-acid---CoA ligase: OVN18_04300, OVN18_12710.
  Glutaryl-CoA => Crotonoyl-CoA. Glutaryl-CoA + FAD <=> FADH2 + Crotonoyl-CoA + CO2 (R02487, EC 1.3.8.6). Catalysed by glutaryl-CoA dehydrogenase: OVN18_02250.
  Aldehyde <=> Fatty acid. Aldehyde + NAD+ + H2O <=> Fatty acid + NADH + H+ (R00631, EC 1.2.1.3). Catalysed by aldehyde dehydrogenase (NAD+): OVN18_10910.

Modules complete in this genome:
  beta-Oxidation, acyl-CoA synthesis (M00086)
